Organism: Drechmeria coniospora. Proteins placed by automatic annotation (unreviewed entries).

Sub-pathway: (S)-tetrahydrodipicolinate from L-aspartate
Step 2 of 4: aspartate-semialdehyde dehydrogenase (EC 1.2.1.11). Genes: DCS_01071 (A0A151GS52)
  L-aspartate 4-semialdehyde + phosphate + NADP(+) = 4-phospho-L-aspartate + NADPH + H(+) [RHEA:24284]

Pathway: L-lysine biosynthesis via DAP pathway (amino-acid biosynthesis) in Drechmeria coniospora.
